EMBL GEMs Nonomuraea pusilla DSM 43357: Central Metabolism
Organism: Nonomuraea pusilla DSM 43357
6 reactions and 12 genes.
The model file names no subsystems; reactions are grouped by the subsystem or pathway that their identifiers have in BiGG, VMH, KEGG or MetaCyc, so a group may be only a fragment of its pathway.

- FAD + Glycerol 3-phosphate => Dihydroxyacetone phosphate + FADH2 in the cytosol. Glycerol-3-phosphate dehydrogenase (FAD) (EC 1.1.99.5), encoded by WP_055502395.1 or WP_091105475.1.
- H+ + NADPH + Succinic semialdehyde <=> Gamma-hydroxybutyrate + NADP+ in the cytosol. Gamma-hydroxybutyrate dehydrogenase (NADPH) (EC 1.1.1.-, 1.1.1.), encoded by WP_055501262.1.
- Myo-Inositol + NAD+ => H+ + NADH + 2-Inosose in the cytosol. Inositol 2-dehydrogenase (EC 1.1.1.18), encoded by WP_091097872.1 or WP_091101569.1 or WP_091104668.1.
- Acetoacetate + Succinyl-CoA => Acetoacetyl-CoA + Succinate in the cytosol. 3-oxoacid CoA-transferase (Succinyl-CoA: acetoacetate) (EC 2.8.3.5), encoded by WP_055502402.1 and WP_091105030.1.
- Menaquinone 8 [cytosol] + Succinate [cytosol] + 2 H+ [periplasm] => Fumarate [cytosol] + 2 H+ [cytosol] + Menaquinol 8 [cytosol]. Fumarate reductase / succinate dehydrogenase (irreversible) (periplasmic, membrane potential dissipating), encoded by WP_055508348.1 and WP_082535540.1 and WP_091097908.1.
- ATP + Phosphate + Pyruvate => AMP + H+ + Phosphoenolpyruvate + Diphosphate in the cytosol. Pyruvate,phosphate dikinase. (EC 2.7.9.1), encoded by WP_091101059.1.

Genes: WP_055508348.1, WP_082535540.1, WP_091097908.1, WP_055502395.1, WP_091105475.1, WP_055501262.1, WP_091097872.1, WP_091101569.1, WP_091104668.1, WP_055502402.1, WP_091105030.1, WP_091101059.1